Organism: Kalmanozyma brasiliensis GHG001. Proteins placed by automatic annotation (unreviewed entries).

Other members. Genes: PSEUBRA_SCAF10g05429 (V5GU81)

Pathway: protoheme biosynthesis (porphyrin-containing compound metabolism) in Kalmanozyma brasiliensis GHG001.
